Arginine and proline metabolism - Leptospira interrogans serovar Copenhageni
KEGG pathway lic00330
Organism: Leptospira interrogans serovar Copenhageni (Prokaryotes > Bacteria > Spirochaetota > Leptospira)
Derived from the reference map by orthology, which does not show that the pathway is active here.
Class: Metabolism > Amino acid metabolism

Proline biosynthesis, glutamate => proline (module M00015, complete in this genome):
1. L-Glutamate => L-Glutamyl 5-phosphate. ATP + L-Glutamate <=> ADP + L-Glutamyl 5-phosphate (R00239, EC 2.7.2.11). Catalysed by glutamate 5-kinase: proB (LIC_12772).
2. L-Glutamyl 5-phosphate => L-Glutamate 5-semialdehyde. L-Glutamate 5-semialdehyde + Orthophosphate + NADP+ <=> L-Glutamyl 5-phosphate + NADPH + H+ (R03313, EC 1.2.1.41). Catalysed by glutamate-5-semialdehyde dehydrogenase: proA (LIC_12771).
3. L-Glutamate 5-semialdehyde <=> (S)-1-Pyrroline-5-carboxylate. L-Glutamate 5-semialdehyde <=> (S)-1-Pyrroline-5-carboxylate + H2O (R03314). Non-enzymatic.
4. (S)-1-Pyrroline-5-carboxylate <=> L-Proline. L-Proline + NADP+ <=> (S)-1-Pyrroline-5-carboxylate + NADPH + H+ (R01251, EC 1.5.1.2). Catalysed by pyrroline-5-carboxylate reductase: proC (LIC_12275).

Polyamine biosynthesis, arginine => agmatine => putrescine => spermidine (module M00133, partly present):
1. L-Arginine => Agmatine. Reaction R00566. No gene is listed for this step.
2. Agmatine => Putrescine. Reaction R01157. No gene is listed for this step.
3. New starting compound: S-Adenosyl-L-methionine => S-Adenosylmethioninamine. S-Adenosyl-L-methionine + H+ <=> S-Adenosylmethioninamine + CO2 (R00178, EC 4.1.1.50). Catalysed by S-adenosylmethionine decarboxylase: speD (LIC_20239).
4. S-Adenosylmethioninamine + Putrescine => Spermidine. S-Adenosylmethioninamine + Putrescine <=> 5'-Methylthioadenosine + Spermidine (R01920, EC 2.5.1.16). Catalysed by spermidine synthase: LIC_10437.

Further reactions:
N4-Acetylaminobutanal => 4-Acetamidobutanoate. N4-Acetylaminobutanal + NAD+ + H2O <=> 4-Acetamidobutanoate + NADH + H+ (R05050, EC 1.2.1.3). Catalysed by aldehyde dehydrogenase (NAD+): alkH (LIC_12761).
(S)-1-Pyrroline-5-carboxylate <=> L-Proline. L-Proline + NAD+ <=> (S)-1-Pyrroline-5-carboxylate + NADH + H+ (R01248, EC 1.5.1.2). Catalysed by pyrroline-5-carboxylate reductase: proC.
4-Guanidinobutanamide => 4-Guanidinobutanoate. 4-Guanidinobutanamide + H2O <=> 4-Guanidinobutanoate + Ammonia (R03180, EC 3.5.1.4). Catalysed by amidase: nylA (LIC_12392).
4-Aminobutyraldehyde => 4-Aminobutanoate. 4-Aminobutyraldehyde + NADP+ + H2O <=> 4-Aminobutanoate + NADPH + H+ (R01986, EC 1.2.1.3). Catalysed by aldehyde dehydrogenase (NAD+): alkH.
4-Aminobutyraldehyde => 4-Aminobutanoate. 4-Aminobutyraldehyde + NAD+ + H2O <=> 4-Aminobutanoate + NADH + H+ (R02549, EC 1.2.1.3). Catalysed by aldehyde dehydrogenase (NAD+): alkH.
L-1-Pyrroline-3-hydroxy-5-carboxylate => Hydroxyproline. Hydroxyproline + NAD+ <=> L-1-Pyrroline-3-hydroxy-5-carboxylate + NADH + H+ (R03291, EC 1.5.1.2). Catalysed by pyrroline-5-carboxylate reductase: proC.
L-1-Pyrroline-3-hydroxy-5-carboxylate => Hydroxyproline. Hydroxyproline + NADP+ <=> L-1-Pyrroline-3-hydroxy-5-carboxylate + NADPH + H+ (R03293, EC 1.5.1.2). Catalysed by pyrroline-5-carboxylate reductase: proC.
L-erythro-4-Hydroxyglutamate => (4R)-4-Hydroxy-2-oxoglutarate. L-erythro-4-Hydroxyglutamate + 2-Oxoglutarate <=> (4R)-4-Hydroxy-2-oxoglutarate + L-Glutamate (R05052, EC 2.6.1.1). Catalysed by aspartate aminotransferase: aspC (LIC_11790).

Compounds on the reference map, across all species:
Peptide; S-Adenosyl-L-methionine; Pyruvate; L-Glutamate; Glyoxylate; L-Arginine; L-Ornithine; Urea; Putrescine; L-Proline; Agmatine; Sarcosine; p-Coumaroyl-CoA; Creatine; Spermidine; 4-Aminobutanoate; Feruloyl-CoA; 5-Aminopentanoate; N-Carbamoylputrescine; L-Aspartate 4-semialdehyde; Nitric oxide; 4-Aminobutyraldehyde; Guanidinoacetate; Spermine; D-Proline; Creatinine; Homocarnosine; 1,3-Diaminopropane; 4-Guanidinobutanoate; N-Carbamoylsarcosine; 5-Amino-2-oxopentanoic acid; S-Adenosylmethioninamine; Hydroxyproline; L-Glutamate 5-semialdehyde; N-Acetyl-L-glutamate 5-semialdehyde; Nopaline; Phosphocreatine; N-Methylhydantoin; 4-Guanidinobutanal; N-Acetylputrescine; 4-Acetamidobutanoate; 4-Guanidinobutanamide; Phosphoguanidinoacetate; L-Glutamyl 5-phosphate; N2-Succinyl-L-arginine; Norspermidine; N2-Succinyl-L-ornithine; 1-Pyrroline-2-carboxylate; 5-Guanidino-2-oxopentanoate; (S)-1-Pyrroline-5-carboxylate; Octopine; L-1-Pyrroline-3-hydroxy-5-carboxylate; trans-3-Hydroxy-L-proline; N-Succinyl-L-glutamate; N-Succinyl-L-glutamate 5-semialdehyde; N(omega)-Hydroxyarginine; N4-Acetylaminobutanal; L-4-Hydroxyglutamate semialdehyde; L-Arginine phosphate; (4R)-4-Hydroxy-2-oxoglutarate; L-erythro-4-Hydroxyglutamate; Feruloylputrescine; gamma-L-Glutamylputrescine; gamma-Glutamyl-gamma-aminobutyraldehyde; 4-(L-gamma-Glutamylamino)butanoate; Carboxyspermidine; Carboxynorspermidine; p-Coumaroylputrescine; cis-3-Hydroxy-L-proline; N1-(3-Aminopropyl)agmatine; N1-[(S)-3-amino-3-carboxypropyl]agmatine

Modules complete in this genome:
Proline biosynthesis, glutamate => proline (M00015)

Related pathways:
Citrate cycle (TCA cycle); Arginine biosynthesis; Alanine, aspartate and glutamate metabolism; Glycine, serine and threonine metabolism; Cysteine and methionine metabolism; Lysine degradation; beta-Alanine metabolism; D-Amino acid metabolism; Glutathione metabolism; Glyoxylate and dicarboxylate metabolism; Butanoate metabolism; Pantothenate and CoA biosynthesis
